# Pyrimidine metabolism - Candidatus Phytoplasma ziziphi
KEGG pathway pzi00240
Organism: Candidatus Phytoplasma ziziphi (Prokaryotes > Bacteria > Mycoplasmatota > Phytoplasma)
The steps and any description are KEGG's general ones. This genome's genes are matched to them by orthology.
Class: Metabolism > Nucleotide metabolism

[Pyrimidine ribonucleotide biosynthesis, UMP => UDP/UTP,CDP/CTP (module M00052, partly present)]
1) UMP <=> UDP. ATP + UMP <=> ADP + UDP (R00158, EC 2.7.4.22). Catalysed by uridylate kinase: CWO85_00375.
2) UDP <=> UTP. Reaction R00156. No gene is listed for this step.
3) UTP => CTP. ATP + UTP + Ammonia <=> ADP + Orthophosphate + CTP (R00571, EC 6.3.4.2). Catalysed by CTP synthase: pyrG (CWO85_00560). Alternatively: ATP + UTP + L-Glutamine + H2O <=> ADP + Orthophosphate + CTP + L-Glutamate (R00573, EC 6.3.4.2). Catalysed by CTP synthase: pyrG.
4) CTP <=> CDP. Reaction R00570. No gene is listed for this step.

[Further reactions]
  UDP => dUDP. dUDP + Thioredoxin disulfide + H2O <=> Thioredoxin + UDP (R02018, EC 1.17.4.1). Catalysed by ribonucleoside-diphosphate reductase alpha chain: CWO85_01355.
  dUTP => dUMP. dUTP + H2O <=> dUMP + Diphosphate (R02100, EC 3.6.1.23). Catalysed by dUTP diphosphatase: CWO85_00390.
  dTMP => dTDP. ATP + dTMP <=> ADP + dTDP (R02094, EC 2.7.4.9). Catalysed by dTMP kinase: tmk (CWO85_00825), tmk (CWO85_00915), tmk (CWO85_01540), tmk (CWO85_02100), tmk (CWO85_03105).
  dUMP => dUDP. ATP + dUMP <=> ADP + dUDP (R02098, EC 2.7.4.9). Catalysed by dTMP kinase: tmk.
  Deoxyuridine => dUMP. ATP + Deoxyuridine <=> ADP + dUMP (R02099, EC 2.7.1.21). Catalysed by thymidine kinase: CWO85_01340.
  Thymidine => dTMP. ATP + Thymidine <=> ADP + dTMP (R01567, EC 2.7.1.21). Catalysed by thymidine kinase: CWO85_01340.
  CDP => dCDP. dCDP + Thioredoxin disulfide + H2O <=> Thioredoxin + CDP (R02024, EC 1.17.4.1). Catalysed by ribonucleoside-diphosphate reductase alpha chain: CWO85_01355.
  2',3'-Cyclic UMP => 3'-UMP. 2',3'-Cyclic UMP + H2O <=> 3'-UMP (R03538, EC 3.1.4.16). Catalysed by 2',3'-cyclic-nucleotide 2'-phosphodiesterase: CWO85_02955.
  2',3'-Cyclic CMP => 3'-CMP. 2',3'-Cyclic CMP + H2O <=> 3'-CMP (R03929, EC 3.1.4.16). Catalysed by 2',3'-cyclic-nucleotide 2'-phosphodiesterase: CWO85_02955.

[Compounds on the reference map, across all species]
UDP; DNA; RNA; CMP; CTP; L-Glutamine; UTP; Urea; beta-Alanine; UMP; Uracil; CDP; 5-Phospho-alpha-D-ribose 1-diphosphate; Carbamoyl phosphate; Thymine; Thymidine; 3-Oxopropanoate; dCMP; Orotate; Uridine; (S)-Dihydroorotate; dTDP; dTMP; dUMP; Cytosine; Malonate; 5,6-Dihydrouracil; N-Carbamoyl-L-aspartate; dCTP; dTTP; dUTP; Cytidine; Deoxyuridine; 2-Deoxy-D-ribose 1-phosphate; dCDP; Barbiturate; Deoxycytidine; 3',5'-Cyclic CMP; 3-Hydroxypropanoate; Orotidine 5'-phosphate; Pseudouridine 5'-phosphate; (R)-3-Amino-2-methylpropanoate; dUDP; 3'-UMP; Carbamate; Pseudouridine; Methylmalonate; 2',3'-Cyclic CMP; 2',3'-Cyclic UMP; 5-Methylcytosine; 3-Ureidopropionate; 5-Hydroxymethyldeoxycytidylate; 5-Methylbarbiturate; 3'-CMP; P1,P4-Bis(5'-uridyl) tetraphosphate; 2'-Deoxy-5-hydroxymethylcytidine-5'-diphosphate; 2'-Deoxy-5-hydroxymethylcytidine-5'-triphosphate; 3-Oxo-3-ureidopropanoate; (Z)-3-Ureidoacrylate peracid; (Z)-3-Peroxyaminoacrylate; Aminoacrylate; Ureidoacrylate; 3-Oxo-3-ureidoisobutyrate; (R)-5,6-Dihydrothymine; (R)-3-Ureidoisobutyrate; 3',5'-Cyclic UMP

[Related pathways]
  Pentose phosphate pathway
